Phosphotransferase system (PTS) - Aerococcus urinaeequi
KEGG pathway aui02060
Organism: Aerococcus urinaeequi (Prokaryotes > Bacteria > Bacilli > Aerococcus)
Projected from a reference pathway through KEGG orthologs, so not all of it need apply to this organism.
Class: Environmental Information Processing > Membrane transport

The phosphoenolpyruvate (PEP)-dependent phosphotransferase system (PTS) is a major mechanism used by bacteria for uptake of carbohydrates, particularly hexoses, hexitols, and disaccharides, where the source of energy is from PEP. The PTS consists of two general components, enzyme I (EI) and histidine phosphocarrier protein (HPr), and of membrane-bound sugar specific permeases (enzymes II). Each enzyme II (EII) complex consists of one or two hydrophobic integral membrane domains (domains C and D) and two hydrophilic domains (domains A and B). EII complexes may exist as distinct proteins or as a single multidomain protein. The PTS catalyzes the uptake of carbohydrates and their conversion into their respective phosphoesters during transport. There are four successive phosphoryl transfers in the PTS. Initial autophosphorylation of EI, using PEP as a substrate, is followed by transfer of the phosphoryl group from EI to HPr. EIIA catalyzes the self-phosphoryl transfer from HPr after which the phosphoryl group is transferred to histidine or cysteine residues of EIIB. The sugar is transported through the membrane-bound EIIC and is phosphorylated by the appropriate sugar-specific EIIB.

Interactions and regulation (reference wiring, genes placed by orthology)
APT62_06810 [ptsI] activates APT62_06815 [ptsH] by phosphorylation.
APT62_06815 [ptsH] activates APT62_04520 [crr], APT62_02710 [nagE], APT62_06030 [scrA]/APT62_06325 [scrA], APT62_00665 [bglF] group (APT62_00665 [bglF], APT62_06490 [bglF], APT62_07375 [bglF], APT62_07990 [bglF], APT62_09440 [bglF]), the complex of APT62_00945 [treB] + APT62_04520 [crr], the complex of celD/APT62_03410 [celB] + celB group (celB, APT62_01745 [celA], APT62_03420 [celA], APT62_03430 [celA]) + celC/APT62_03435 [celC], APT62_00135 [cmtB] group (APT62_00135 [cmtB], APT62_00525 [cmtB], APT62_00125 [mtlA], APT62_00515 [mtlA]), the complex of APT62_09300 [manZ] + APT62_09305 [manY] + APT62_09310 [manX], the complex of APT62_05985 [srlE] + APT62_05980 [srlB] + srlA and the complex of APT62_01840 [gatB] + APT62_01845 [gatC] + APT62_01835 [gatA] by phosphorylation.
APT62_04520 [crr] is linked to D-Glucose 6-phosphate (relation type not given).
The complex of APT62_09300 [manZ] + APT62_09305 [manY] + APT62_09310 [manX] is linked to D-Mannose 6-phosphate (relation type not given).
APT62_02710 [nagE] is linked to N-Acetyl-D-glucosamine 6-phosphate (relation type not given).
APT62_04520 [crr] is linked to Maltose 6'-phosphate/D-Glucose 6-phosphate (relation type not given).
APT62_00665 [bglF] group is linked to Arbutin 6-phosphate/Salicin 6-phosphate (relation type not given).
APT62_06030 [scrA]/APT62_06325 [scrA] is linked to Sucrose 6-phosphate (relation type not given).
APT62_04520 [crr] is linked to Arbutin 6-phosphate/Salicin 6-phosphate/6-Phospho-beta-D-glucosyl-(1,4)-D-glucose (relation type not given).
APT62_04520 [crr] is linked to N-Acetylmuramic acid 6-phosphate (relation type not given).
The complex of APT62_00945 [treB] + APT62_04520 [crr] is linked to alpha,alpha'-Trehalose 6-phosphate (relation type not given).
The complex of APT62_05985 [srlE] + APT62_05980 [srlB] + srlA is linked to Sorbitol 6-phosphate (relation type not given).
APT62_00135 [cmtB] group is linked to D-Mannitol 1-phosphate (relation type not given).
The complex of APT62_01840 [gatB] + APT62_01845 [gatC] + APT62_01835 [gatA] is linked to D-Galactose 6-phosphate (relation type not given).
The complex of celD/APT62_03410 [celB] + celB group + celC/APT62_03435 [celC] is linked to N,N'-Diacetylchitobiose 6'-phosphate/6-Phospho-beta-D-glucosyl-(1,4)-D-glucose (relation type not given).
APT62_06815 [ptsH] activates APT62_04975 [fruA] group (APT62_04975 [fruA], APT62_07070 [fruA], APT62_07075 [fruAb], APT62_07080 [fruB]) by phosphorylation.
D-Glucose is linked to APT62_04520 [crr] (relation type not given).
D-Mannose is linked to the complex of APT62_09300 [manZ] + APT62_09305 [manY] + APT62_09310 [manX] (relation type not given).
APT62_04980 [fruK] is linked to beta-D-Fructose 1,6-bisphosphate (relation type not given).
N-Acetyl-D-glucosamine is linked to APT62_02710 [nagE] (relation type not given).
Maltose/D-Glucose is linked to APT62_04520 [crr] (relation type not given).
Sucrose is linked to APT62_06030 [scrA]/APT62_06325 [scrA] (relation type not given).
Arbutin/Salicin is linked to APT62_00665 [bglF] group (relation type not given).
Arbutin/Salicin/Cellobiose is linked to APT62_04520 [crr] (relation type not given).
alpha,alpha-Trehalose is linked to the complex of APT62_00945 [treB] + APT62_04520 [crr] (relation type not given).
N-Acetylmuramate is linked to APT62_04520 [crr] (relation type not given).
D-Sorbitol is linked to the complex of APT62_05985 [srlE] + APT62_05980 [srlB] + srlA (relation type not given).
Mannitol is linked to APT62_00135 [cmtB] group (relation type not given).
D-Galactose is linked to the complex of APT62_01840 [gatB] + APT62_01845 [gatC] + APT62_01835 [gatA] (relation type not given).
Cellobiose/Chitobiose is linked to the complex of celD/APT62_03410 [celB] + celB group + celC/APT62_03435 [celC] (relation type not given).

Genes
APT62_06810: phosphoenolpyruvate--protein phosphotransferase [K08483; EC 2.7.3.9]
APT62_06815: phosphocarrier protein HPr [K02784]
APT62_04520: PTS N-acetylglucosamine transporter subunit IIABC [K02777; EC 2.7.1.-]
APT62_02710: PTS glucose transporter subunit IIBC [K02804; EC 2.7.1.193]
APT62_00780: PTS glucose/maltose transporter subunit IIBCA [K20108; EC 2.7.1.208]
APT62_06030: permease [K02810; EC 2.7.1.211]
APT62_06325: PTS beta-glucoside transporter subunit EIIBCA [K02810; EC 2.7.1.211]
APT62_00665: PTS beta-glucoside transporter subunit EIIBCA [K02757; EC 2.7.1.-]
APT62_06490: PTS beta-glucoside transporter subunit EIIBCA [K02757; EC 2.7.1.-]
APT62_07375: PTS beta-glucoside transporter subunit EIIBCA [K02757; EC 2.7.1.-]
APT62_07990: PTS beta-glucoside transporter subunit EIIBCA [K02757; EC 2.7.1.-]
APT62_09440: hypothetical protein [K02757; EC 2.7.1.-]
APT62_00755: PTS alpha-glucoside transporter subunit IIBC [K02750; EC 2.7.1.208, 2.7.1.-]
APT62_00945: PTS maltose transporter subunit IIBC [K02819; EC 2.7.1.201]
APT62_00135: PTS mannitol transporter subunit IIA [K02798; EC 2.7.1.197]
APT62_00525: PTS mannitol transporter subunit IIA [K02798; EC 2.7.1.197]
APT62_00125: PTS mannitol transferase subunit IIB [K02800; EC 2.7.1.197]
APT62_00515: PTS mannitol transferase subunit IIB [K02800; EC 2.7.1.197]
APT62_03435: PTS mannose transporter subunit IIA [K02759; EC 2.7.1.196, 2.7.1.205]
celC (APT62_07420): PTS cellobiose transporter subunit IIA [K02759; EC 2.7.1.196, 2.7.1.205]
celB (APT62_00850): PTS cellobiose transporter subunit IIB [K02760; EC 2.7.1.196, 2.7.1.205]
APT62_01745: PTS sugar transporter subunit IIB [K02760; EC 2.7.1.196, 2.7.1.205]
APT62_03420: PTS sugar transporter subunit IIB [K02760; EC 2.7.1.196, 2.7.1.205]
APT62_03430: PTS sugar transporter subunit IIB [K02760; EC 2.7.1.196, 2.7.1.205]
celB (APT62_07425): PTS cellobiose transporter subunit IIB [K02760; EC 2.7.1.196, 2.7.1.205]
APT62_03410: PTS lactose transporter subunit IIC [K02761]
celD (APT62_07410): PTS cellobiose transporter subunit IIC [K02761]
APT62_09310: PTS mannose transporter subunit EIIAB [K02794; EC 2.7.1.191]
APT62_09305: PTS mannose/fructose/sorbose transporter subunit IIC [K02795]
APT62_09300: PTS mannose family transporter subunit IID [K02796]
APT62_05980: PTS sorbitol transporter subunit IIA [K02781; EC 2.7.1.198]
APT62_05985: PTS sorbitol transporter subunit IIB [K02782; EC 2.7.1.198]
srlA (APT62_05990): PTS glucitol/sorbitol transporter subunit IIC [K02783]
APT62_01835: PTS sugar transporter subunit IIA [K20112; EC 2.7.1.204]
APT62_01840: PTS fructose transporter subunit IIB [K20113; EC 2.7.1.204]
APT62_01845: PTS glucitol transporter subunit IIA [K20114]
APT62_04975: PTS fructose transporter subunit IIC [K02770; EC 2.7.1.202]
APT62_07070: PTS fructose transporter subunit IIC [K02770; EC 2.7.1.202]
APT62_07075: PTS fructose transporter subunit IIB [K02769; EC 2.7.1.202]
APT62_07080: hypothetical protein [K02768; EC 2.7.1.202]
APT62_04980: 1-phosphofructokinase [K00882; EC 2.7.1.56]
